S-adenosylmethioninamine biosynthesis in Paenisporosarcina antarctica

Class: Amine and polyamine biosynthesis. Proteins placed by automatic annotation (unreviewed entries).

Sub-pathway: S-adenosylmethioninamine from S-adenosyl-L-methionine
Step 1 of 1: adenosylmethionine decarboxylase (EC 4.1.1.50). Genes: speH (E2636_05950, A0A4P7A4I6), speD (E2636_07655, A0A4V1AMZ6)
  S-adenosyl-L-methionine + H(+) = S-adenosyl 3-(methylsulfanyl)propylamine + CO2 [RHEA:15981]
